One subsystem of EMBL GEMs Streptomyces radiopugnans CGMCC 4 3519, a genome-scale metabolic model of Streptomyces radiopugnans CGMCC 4 3519: 4 reactions and 1 gene.
The model file names no subsystems; reactions are grouped by the subsystem or pathway that their identifiers have in BiGG, VMH, KEGG or MetaCyc, so a group may be only a fragment of its pathway.

1. FmnRD dependent monooxygenase  methanesulfonate
   Methanesulfonate + O2 + Flavin mononucleotide reduced => Formaldehyde + FMN + H+ + H2O + Sulfite  (cytosol)
   Genes: WP_093657228.1

2. Sulfite reductase  NADPH2, EC 1.8.1.2
   4 H+ + 3 NADPH + Sulfite => 3 H2O + Hydrogen sulfide + 3 NADP+  (cytosol)

3. FMN dependent monooxygenase  hexanesulfonate
   O2 + Flavin mononucleotide reduced + Hexanesulfonate => FMN + H+ + H2O + Sulfite + Hexanal  (cytosol)
   Genes: WP_093657228.1

4. FMN dependent monooxygenase  taurine
   O2 + Taurine + Flavin mononucleotide reduced => FMN + H+ + H2O + Sulfite + Aminoacetaldehyde  (cytosol)
   Genes: WP_093657228.1

Subsystem: Phosphate and sulfur